Polypeptide chain elongation in Hymenobacter nivis

Class: Protein biosynthesis. Proteins placed by automatic annotation (unreviewed entries).

Other members. Genes: efp (DDQ68_05490, A0A2Z3GMX7), efp (EAH73_16320, A0A502GN90)
